A KEGG organism pathway
Organism: Mus caroli (Ryukyu mouse) (Eukaryotes > Animals > Mammals > Rodents)
Derived from the reference map by orthology, which does not show that the pathway is active here.

## Reactions
  3-Methyl-2-oxobutanoic acid => L-Valine. L-Valine + 2-Oxoglutarate <=> 3-Methyl-2-oxobutanoic acid + L-Glutamate (R01214, EC 2.6.1.42). Catalysed by branched-chain amino acid aminotransferase: Bcat1 (110296262), Bcat2 (110297614).
  (S)-3-Methyl-2-oxopentanoic acid => L-Isoleucine. L-Isoleucine + 2-Oxoglutarate <=> (S)-3-Methyl-2-oxopentanoic acid + L-Glutamate (R02199, EC 2.6.1.42). Catalysed by branched-chain amino acid aminotransferase: Bcat1, Bcat2.
  L-Threonine => 2-Oxobutanoate. L-Threonine <=> 2-Oxobutanoate + Ammonia (R00996, EC 4.3.1.19). Catalysed by L-serine/L-threonine ammonia-lyase: Sdsl (110294432), Sds (110295099).
  L-Leucine <=> 4-Methyl-2-oxopentanoate. L-Leucine + 2-Oxoglutarate <=> 4-Methyl-2-oxopentanoate + L-Glutamate (R01090, EC 2.6.1.42). Catalysed by branched-chain amino acid aminotransferase: Bcat1, Bcat2.

This pathway is Valine, leucine and isoleucine biosynthesis - Mus caroli (Ryukyu mouse).
KEGG pathway mcal00290
Class: Metabolism > Amino acid metabolism
